A KEGG organism pathway
Organism: Pseudomonas versuta (Prokaryotes > Bacteria > other Gammaproteobacteria > Pseudomonas)
Genes are placed on KEGG's reference pathway by orthology. The organism may not use every step.

Reaction sequence 1
1. L-Aspartate => 4-Phospho-L-aspartate. ATP + L-Aspartate <=> ADP + 4-Phospho-L-aspartate (R00480, EC 2.7.2.4). Catalysed by aspartate kinase: AOC04_14425.
2. 4-Phospho-L-aspartate => L-Aspartate 4-semialdehyde. L-Aspartate 4-semialdehyde + Orthophosphate + NADP+ <=> 4-Phospho-L-aspartate + NADPH + H+ (R02291, EC 1.2.1.11). Catalysed by aspartate-semialdehyde dehydrogenase: AOC04_10065.
3. L-Aspartate 4-semialdehyde => (2S,4S)-4-Hydroxy-2,3,4,5-tetrahydrodipicolinate. L-Aspartate 4-semialdehyde + Pyruvate <=> (2S,4S)-4-Hydroxy-2,3,4,5-tetrahydrodipicolinate + H2O (R10147, EC 4.3.3.7). Catalysed by 4-hydroxy-tetrahydrodipicolinate synthase: AOC04_03880.
4. (2S,4S)-4-Hydroxy-2,3,4,5-tetrahydrodipicolinate => 2,3,4,5-Tetrahydrodipicolinate. 2,3,4,5-Tetrahydrodipicolinate + NAD+ + H2O <=> (2S,4S)-4-Hydroxy-2,3,4,5-tetrahydrodipicolinate + NADH + H+ (R04198, EC 1.17.1.8). Catalysed by 4-hydroxy-tetrahydrodipicolinate reductase: AOC04_16845. Alternatively: 2,3,4,5-Tetrahydrodipicolinate + NADP+ + H2O <=> (2S,4S)-4-Hydroxy-2,3,4,5-tetrahydrodipicolinate + NADPH + H+ (R04199, EC 1.17.1.8). Catalysed by 4-hydroxy-tetrahydrodipicolinate reductase: AOC04_16845.
5. 2,3,4,5-Tetrahydrodipicolinate => N-Succinyl-2-L-amino-6-oxoheptanedioate. Succinyl-CoA + 2,3,4,5-Tetrahydrodipicolinate + H2O <=> CoA + N-Succinyl-2-L-amino-6-oxoheptanedioate (R04365, EC 2.3.1.117). Catalysed by 2,3,4,5-tetrahydropyridine-2,6-dicarboxylate N-succinyltransferase: AOC04_15185.
6. N-Succinyl-2-L-amino-6-oxoheptanedioate <=> N-Succinyl-LL-2,6-diaminoheptanedioate. N-Succinyl-LL-2,6-diaminoheptanedioate + 2-Oxoglutarate <=> N-Succinyl-2-L-amino-6-oxoheptanedioate + L-Glutamate (R04475, EC 2.6.1.17). Catalysed by acetylornithine/N-succinyldiaminopimelate aminotransferase: AOC04_22235; N-succinyldiaminopimelate aminotransferase: AOC04_15170.
7. N-Succinyl-LL-2,6-diaminoheptanedioate => LL-2,6-Diaminoheptanedioate. N-Succinyl-LL-2,6-diaminoheptanedioate + H2O <=> Succinate + LL-2,6-Diaminoheptanedioate (R02734, EC 3.5.1.18). Catalysed by succinyl-diaminopimelate desuccinylase: AOC04_15210.
8. LL-2,6-Diaminoheptanedioate <=> meso-2,6-Diaminoheptanedioate (R02735, EC 5.1.1.7). Catalysed by diaminopimelate epimerase: AOC04_10435, AOC04_20485.
9. meso-2,6-Diaminoheptanedioate => L-Lysine. meso-2,6-Diaminoheptanedioate <=> L-Lysine + CO2 (R00451, EC 4.1.1.20). Catalysed by diaminopimelate decarboxylase: AOC04_10460, AOC04_20480.

Further reactions
- 2-Oxoadipate <=> L-2-Aminoadipate. L-2-Aminoadipate + 2-Oxoglutarate <=> 2-Oxoadipate + L-Glutamate (R01939, EC 2.6.1.39). Catalysed by 2-aminoadipate transaminase: AOC04_12345.
- meso-2,6-Diaminoheptanedioate => UDP-N-acetylmuramoyl-L-alanyl-gamma-D-glutamyl-meso-2,6-diaminopimelate. ATP + UDP-N-acetylmuramoyl-L-alanyl-D-glutamate + meso-2,6-Diaminoheptanedioate <=> ADP + Orthophosphate + UDP-N-acetylmuramoyl-L-alanyl-gamma-D-glutamyl-meso-2,6-diaminopimelate (R02788, EC 6.3.2.13). Catalysed by UDP-N-acetylmuramoyl-L-alanyl-D-glutamate--2,6-diaminopimelate ligase: AOC04_00980.
- UDP-N-acetylmuramoyl-L-alanyl-gamma-D-glutamyl-meso-2,6-diaminopimelate => UDP-N-acetylmuramoyl-L-alanyl-D-glutamyl-6-carboxy-L-lysyl-D-alanyl-D-alanine. ATP + UDP-N-acetylmuramoyl-L-alanyl-gamma-D-glutamyl-meso-2,6-diaminopimelate + D-Alanyl-D-alanine <=> ADP + Orthophosphate + UDP-N-acetylmuramoyl-L-alanyl-D-glutamyl-6-carboxy-L-lysyl-D-alanyl-D-alanine (R04617, EC 6.3.2.10). Catalysed by UDP-N-acetylmuramoyl-tripeptide--D-alanyl-D-alanine ligase: AOC04_00985.
- L-Homoserine <=> L-Aspartate 4-semialdehyde. L-Homoserine + NAD+ <=> L-Aspartate 4-semialdehyde + NADH + H+ (R01773, EC 1.1.1.3). Catalysed by homoserine dehydrogenase: AOC04_15410.
- L-Homoserine <=> L-Aspartate 4-semialdehyde. L-Homoserine + NADP+ <=> L-Aspartate 4-semialdehyde + NADPH + H+ (R01775, EC 1.1.1.3). Catalysed by homoserine dehydrogenase: AOC04_15410.

Name of this pathway: Lysine biosynthesis - Pseudomonas versuta
KEGG pathway ppsy00300
Class: Metabolism > Amino acid metabolism

Modules complete in this genome
- Lysine biosynthesis, succinyl-DAP pathway, aspartate => lysine (M00016)
